# Candidatus Nitrosopumilus koreensis AR1

Carbohydrate-active enzymes of this genome, by CAZy family (locus or protein name [GenBank protein]).
Taxonomy ID: 1229908
Lineage: cellular organisms; Archaea; Thermoproteati; Nitrososphaerota; Nitrososphaeria; Nitrosopumilales; Nitrosopumilaceae; Nitrosopumilus; Candidatus Nitrosopumilus koreensis
GlycosylTransferases (GT) in 14 proteins; Auxiliary Activitys (AA) in 1 proteins

GT1
  NKOR_09820 [AFS81809.1]
GT2
  NKOR_03105 [AFS80515.1]
  NKOR_00380 [AFS79998.1]
  NKOR_02210 [AFS80342.1]
  NKOR_02285 [AFS80357.1]
  NKOR_04575 [AFS80803.1]
  NKOR_06160 [AFS81113.1]
  NKOR_09860 [AFS81817.1]
  NKOR_00390 (fragment) [AFS80000.1]
  NKOR_00425 (fragment) [AFS80007.1]
GT4
  NKOR_00350 [AFS79992.1]
  NKOR_00415 [AFS80005.1]
GT66
  NKOR_00120 [AFS79950.1]
GTnc
  NKOR_00775 [AFS80073.1]
AA5
  NKOR_02310 [AFS80362.1]